Organism: Corallococcus terminator. Proteins placed by automatic annotation (unreviewed entries).

Sub-pathway: L-serine from 3-phospho-D-glycerate
Step 1 of 3: phosphoglycerate dehydrogenase (EC 1.1.1.95); 2-oxoglutarate reductase (EC 1.1.1.399). Genes: D7V88_41525 (A0A3A8H559)
  (2R)-3-phosphoglycerate + NAD(+) = 3-phosphooxypyruvate + NADH + H(+) [RHEA:12641]
  (R)-2-hydroxyglutarate + NAD(+) = 2-oxoglutarate + NADH + H(+) [RHEA:49612]
Step 2 of 3: phosphoserine transaminase (EC 2.6.1.52). Genes: serC (D7V88_18610, A0A3A8IRA7)
  O-phospho-L-serine + 2-oxoglutarate = 3-phosphooxypyruvate + L-glutamate [RHEA:14329]
  4-(phosphooxy)-L-threonine + 2-oxoglutarate = (R)-3-hydroxy-2-oxo-4-phosphooxybutanoate + L-glutamate [RHEA:16573]
Step 3 of 3: phosphoserine phosphatase (EC 3.1.3.3). Genes: serB (D7V88_21570, A0A3A8IMT7)
  O-phospho-D-serine + H2O = D-serine + phosphate [RHEA:24873]
  O-phospho-L-serine + H2O = L-serine + phosphate [RHEA:21208]

Pathway: L-serine biosynthesis (amino-acid biosynthesis) in Corallococcus terminator.
